Amino acid metabolism > biosynthesis
Elaeis guineensis, MapMan bin assignment (PLAZA 5.0)

Identifier: 4.1
Parent bin: Amino acid metabolism
Child terms with annotated genes: Amino acid metabolism > biosynthesis > glutamate family (38); Amino acid metabolism > biosynthesis > aspartate family (57); Amino acid metabolism > biosynthesis > pyruvate family (16); Amino acid metabolism > biosynthesis > serine family (25); Amino acid metabolism > biosynthesis > shikimate family (52)

Amino acid metabolism > biosynthesis > glutamate family (38):
- p5.00_sc00002_p0100
- p5.00_sc00002_p0511
- p5.00_sc00004_p0047
- p5.00_sc00004_p0309
- p5.00_sc00006_p0054
- p5.00_sc00008_p0214
- p5.00_sc00017_p0251
- p5.00_sc00018_p0160
- p5.00_sc00018_p0161
- p5.00_sc00026_p0045
- p5.00_sc00030_p0007
- p5.00_sc00032_p0073
- p5.00_sc00032_p0120
- p5.00_sc00033_p0038
- p5.00_sc00034_p0167
- p5.00_sc00036_p0153
- p5.00_sc00036_p0197
- p5.00_sc00036_p0208
- p5.00_sc00046_p0003
- p5.00_sc00064_p0018
- p5.00_sc00066_p0022
- p5.00_sc00070_p0006
- p5.00_sc00071_p0118
- p5.00_sc00084_p0069
- p5.00_sc00084_p0109
- p5.00_sc00090_p0005
- p5.00_sc00090_p0006
- p5.00_sc00099_p0081
- p5.00_sc00112_p0024
- p5.00_sc00112_p0025
- p5.00_sc00133_p0062
- p5.00_sc00139_p0008
- p5.00_sc00161_p0026
- p5.00_sc00177_p0003
- p5.00_sc00231_p0024
- p5.00_sc00240_p0010
- p5.00_sc00438_p0001
- p5.00_sc01439_p0002

Amino acid metabolism > biosynthesis > aspartate family (57):
p5.00_sc00002_p0399, p5.00_sc00002_p0400, p5.00_sc00003_p0083, p5.00_sc00003_p0192, p5.00_sc00004_p0417, p5.00_sc00006_p0123, p5.00_sc00006_p0202, p5.00_sc00006_p0203, p5.00_sc00006_p0204, p5.00_sc00008_p0146, p5.00_sc00011_p0121, p5.00_sc00011_p0122, p5.00_sc00014_p0062, p5.00_sc00014_p0239, p5.00_sc00016_p0068, p5.00_sc00017_p0029, p5.00_sc00017_p0167, p5.00_sc00018_p0111, p5.00_sc00032_p0075, p5.00_sc00034_p0130, p5.00_sc00036_p0092, p5.00_sc00037_p0099, p5.00_sc00037_p0100, p5.00_sc00041_p0052, p5.00_sc00041_p0070,
p5.00_sc00045_p0060, p5.00_sc00050_p0032, p5.00_sc00051_p0007, p5.00_sc00058_p0085, p5.00_sc00073_p0066, p5.00_sc00074_p0006, p5.00_sc00095_p0045, p5.00_sc00096_p0084, p5.00_sc00119_p0007, p5.00_sc00119_p0019, p5.00_sc00121_p0029, p5.00_sc00123_p0021, p5.00_sc00126_p0010, p5.00_sc00133_p0037, p5.00_sc00155_p0006, p5.00_sc00170_p0007, p5.00_sc00206_p0001, p5.00_sc00225_p0013, p5.00_sc00339_p0003, p5.00_sc00391_p0001, p5.00_sc00392_p0006, p5.00_sc00435_p0005, p5.00_sc00458_p0002, p5.00_sc00783_p0001, p5.00_sc01085_p0002,
p5.00_sc01107_p0001, p5.00_sc01151_p0002, p5.00_sc01151_p0003, p5.00_sc01693_p0001, p5.00_sc09449_p0001, p5.00_sc12268_p0001, p5.00_sc34092_p0001

Amino acid metabolism > biosynthesis > pyruvate family (16):
p5.00_sc00017_p0167, p5.00_sc00108_p0012, p5.00_sc00009_p0238, p5.00_sc34092_p0001, p5.00_sc00018_p0111, p5.00_sc00123_p0021, p5.00_sc00073_p0066, p5.00_sc00048_p0006, p5.00_sc00048_p0005, p5.00_sc00023_p0125, p5.00_sc00048_p0007, p5.00_sc09449_p0001, p5.00_sc00050_p0032, p5.00_sc00011_p0122, p5.00_sc00011_p0121, p5.00_sc00126_p0010

Amino acid metabolism > biosynthesis > serine family (25):
p5.00_sc00004_p0118, p5.00_sc00004_p0421, p5.00_sc00006_p0147, p5.00_sc00011_p0026, p5.00_sc00012_p0203, p5.00_sc00014_p0171, p5.00_sc00020_p0058, p5.00_sc00041_p0022, p5.00_sc00045_p0147, p5.00_sc00051_p0023, p5.00_sc00082_p0042, p5.00_sc00098_p0003, p5.00_sc00098_p0004, p5.00_sc00109_p0009, p5.00_sc00113_p0064, p5.00_sc00116_p0026, p5.00_sc00130_p0031, p5.00_sc00166_p0071, p5.00_sc00191_p0003, p5.00_sc00267_p0004, p5.00_sc00267_p0006, p5.00_sc00331_p0001, p5.00_sc00331_p0002, p5.00_sc00400_p0002, p5.00_sc00716_p0003

Amino acid metabolism > biosynthesis > shikimate family (52):
- p5.00_sc00002_p0366
- p5.00_sc00002_p0367
- p5.00_sc00009_p0142
- p5.00_sc00012_p0023
- p5.00_sc00013_p0003
- p5.00_sc00013_p0004
- p5.00_sc00016_p0108
- p5.00_sc00031_p0059
- p5.00_sc00033_p0090
- p5.00_sc00035_p0018
- p5.00_sc00036_p0228
- p5.00_sc00038_p0057
- p5.00_sc00038_p0121
- p5.00_sc00044_p0033
- p5.00_sc00049_p0044
- p5.00_sc00049_p0114
- p5.00_sc00054_p0083
- p5.00_sc00057_p0043
- p5.00_sc00060_p0140
- p5.00_sc00062_p0048
- p5.00_sc00068_p0048
- p5.00_sc00071_p0114
- p5.00_sc00072_p0033
- p5.00_sc00072_p0034
- p5.00_sc00084_p0024
- p5.00_sc00092_p0014
- p5.00_sc00107_p0013
- p5.00_sc00116_p0109
- p5.00_sc00118_p0022
- p5.00_sc00121_p0086
- p5.00_sc00127_p0067
- p5.00_sc00128_p0016
- p5.00_sc00146_p0035
- p5.00_sc00148_p0056
- p5.00_sc00148_p0057
- p5.00_sc00151_p0008
- p5.00_sc00164_p0027
- p5.00_sc00173_p0046
- p5.00_sc00173_p0047
- p5.00_sc00205_p0005
- p5.00_sc00245_p0002
- p5.00_sc00291_p0008
- p5.00_sc00293_p0004
- p5.00_sc00317_p0003
- p5.00_sc00363_p0002
- p5.00_sc00450_p0004
- p5.00_sc00606_p0008
- p5.00_sc00621_p0002
- p5.00_sc02434_p0001
- p5.00_sc05648_p0001
- p5.00_sc07714_p0001
- p5.00_sc17234_p0001
